A KEGG organism pathway
Organism: Parolsenella catena (Prokaryotes > Bacteria > Actinomycetota > Parolsenella)
Projected from a reference pathway through KEGG orthologs, so not all of it need apply to this organism.

## Reactions
  3-Ketoglutaryl-[acp] methyl ester => 3-Hydroxyglutaryl-[acp] methyl ester. 3-Ketoglutaryl-[acp] methyl ester + NADPH + H+ <=> 3-Hydroxyglutaryl-[acp] methyl ester + NADP+ (R10116, EC 1.1.1.100). Catalysed by 3-oxoacyl-[acyl-carrier protein] reductase: fabG_8 (Pcatena_12490).
  3-Ketopimeloyl-[acp] methyl ester => 3-Hydroxypimeloyl-[acp] methyl ester. 3-Ketopimeloyl-[acp] methyl ester + NADPH + H+ <=> 3-Hydroxypimeloyl-[acp] methyl ester + NADP+ (R10120, EC 1.1.1.100). Catalysed by 3-oxoacyl-[acyl-carrier protein] reductase: fabG_8.

The pathway described above: Biotin metabolism - Parolsenella catena
KEGG pathway pcat00780
Class: Metabolism > Metabolism of cofactors and vitamins

Biotin (vitamin H or vitamin B7) is the essential cofactor of biotin-dependent carboxylases, such as pyruvate carboxylase and acetyl-CoA carboxylase. Mammals cannot synthesize biotin, while in bacteria, fungi, and plants it is synthesized from pimelate thioester through different pathways. In E. coli and many organisms, pimelate thioester is derived from malonyl-ACP. The pathway starts with the methylation to malonyl-ACP methyl ester, followed by the fatty acid chain elongation cycle to form pimeloyl-ACP methyl ester, which is then demethylated to form pimeloyl-ACP. Pimeloyl-ACP is converted to biotin through the final four steps in the biotin bicyclic ring assembly, which are conserved among biotin-producing organisms. In B. subtilis, biotin is derived from pimeloyl-ACP formed by oxidative cleavage of long-chain acyl-ACPs. Some bacteria synthesize biotin from pimeloyl-CoA derived from pimelate. Biotin is covalently attached to biotin-dependent carboxylase by biotin protein ligase, also known as holocarboxylase synthase in mammals, to form an active holocarboxylase. After degradation of the biotinylated carboxylase into biocytin, it is further degraded by biotinidase to release free biotin, which is recycled in holocarboxylase synthesis. Biotin is catabolized by beta-oxidation of the valeric acid side chain or oxidation of sulfur in the heterocyclic ring.
